Protein neddylation in Stercorarius parasiticus

Class: Protein modification. Proteins placed by automatic annotation (unreviewed entries).

Other members. Genes: Uba3 (STEPAR_R00243, A0A7K9F5Z4), Nae1 (STEPAR_R04586, A0A7K9G0X1)
